Gluconeogenesis in Parasitella parasitica

Class: Carbohydrate biosynthesis. Proteins placed by automatic annotation (unreviewed entries).

Member: triose-phosphate isomerase (EC 5.3.1.1). Genes: PARPA_08558.1 scaffold 33340 (A0A0B7NAA2)
  D-glyceraldehyde 3-phosphate = dihydroxyacetone phosphate [RHEA:18585]
Member: phosphoenolpyruvate carboxykinase (ATP) (EC 4.1.1.49). Genes: PARPA_09877.1 scaffold 39137 (A0A0B7NJE7), PARPA_10715.1 scaffold 41683 (A0A0B7NNG9), PARPA_12069.1 scaffold 44939 (A0A0B7NRZ1)
  oxaloacetate + ATP = phosphoenolpyruvate + ADP + CO2 [RHEA:18617]
Member: pyruvate carboxylase (EC 6.4.1.1). Genes: PARPA_00222.1 scaffold 547 (A0A0B7MVV2), PARPA_12528.1 scaffold 45109 (A0A0B7NI11)
  hydrogencarbonate + pyruvate + ATP = oxaloacetate + ADP + phosphate + H(+) [RHEA:20844]
